Cell cycle organisation > cytokinesis > preprophase microtubule organization > TON1-TRM-PP2A (TTP) preprophase band formation complex
Dioscorea dumetorum, MapMan bin assignment (PLAZA 5.0)

Identifier: 13.4.1.2
Parent bin: Cell cycle organisation > cytokinesis > preprophase microtubule organization
Child terms with annotated genes: Cell cycle organisation > cytokinesis > preprophase microtubule organization > TON1-TRM-PP2A (TTP) preprophase band formation complex > component TON1 (1); Cell cycle organisation > cytokinesis > preprophase microtubule organization > TON1-TRM-PP2A (TTP) preprophase band formation complex > catalytic component PP2A-phosphatase (4); Cell cycle organisation > cytokinesis > preprophase microtubule organization > TON1-TRM-PP2A (TTP) preprophase band formation complex > scaffolding component PP2A-phosphatase (3); Cell cycle organisation > cytokinesis > preprophase microtubule organization > TON1-TRM-PP2A (TTP) preprophase band formation complex > PP2A-phosphatase regulatory component TON2/FASS (3)

Cell cycle organisation > cytokinesis > preprophase microtubule organization > TON1-TRM-PP2A (TTP) preprophase band formation complex > component TON1 (1):
DDU059G0348

Cell cycle organisation > cytokinesis > preprophase microtubule organization > TON1-TRM-PP2A (TTP) preprophase band formation complex > catalytic component PP2A-phosphatase (4):
- DDU556G0977
- DDU624G0005
- DDU693G0179
- DDU521G0169

Cell cycle organisation > cytokinesis > preprophase microtubule organization > TON1-TRM-PP2A (TTP) preprophase band formation complex > scaffolding component PP2A-phosphatase (3):
DDU049G0447, DDU467G0003, DDU550G0340

Cell cycle organisation > cytokinesis > preprophase microtubule organization > TON1-TRM-PP2A (TTP) preprophase band formation complex > PP2A-phosphatase regulatory component TON2/FASS (3):
DDU337G0015, DDU329G0006, DDU272G0330
